Protein lipoylation via exogenous pathway in Maribellus luteus

Class: Protein modification. Proteins placed by automatic annotation (unreviewed entries).

Sub-pathway: protein N(6)-(lipoyl)lysine from lipoate
Step 1 of 2: lipoate--protein ligase (EC 6.3.1.20). Genes: D1614_14270 (A0A399SYH7), D1614_07590 (A0A399T3A9)
  L-lysyl-[lipoyl-carrier protein] + (R)-lipoate + ATP = N(6)-[(R)-lipoyl]-L-lysyl-[lipoyl-carrier protein] + AMP + diphosphate + H(+) [RHEA:49288]
